(R)-mevalonate degradation in Afipia broomeae ATCC 49717

Class: Metabolic intermediate metabolism. Proteins placed by automatic annotation (unreviewed entries).

Sub-pathway: (S)-3-hydroxy-3-methylglutaryl-CoA from (R)-mevalonate
Step 1 of 1: hydroxymethylglutaryl-CoA reductase (EC 1.1.1.88). Genes: HMPREF9695_00911 (K8PM23)
  (R)-mevalonate + 2 NAD(+) + CoA = (3S)-3-hydroxy-3-methylglutaryl-CoA + 2 NADH + 2 H(+) [RHEA:14833]
